Hydrogen sulfide biosynthesis in Klebsiella pneumoniae subsp. pneumoniae HS11286

Class: Sulfur metabolism. Proteins placed by automatic annotation (unreviewed entries).

Sub-pathway: sulfite from sulfate
Step 1 of 3: sulfate adenylyltransferase (EC 2.7.7.4). Genes: cysD (KPHS_41890, A0A0H3GWT9), cysN (KPHS_41880, A0A0H3GXG7)
  sulfate + ATP + H(+) = adenosine 5'-phosphosulfate + diphosphate [RHEA:18133]
Step 2 of 3: adenylyl-sulfate kinase (EC 2.7.1.25). Genes: cysC (KPHS_41870, A0A0H3GSB0)
  adenosine 5'-phosphosulfate + ATP = 3'-phosphoadenylyl sulfate + ADP + H(+) [RHEA:24152]
Step 3 of 3: phosphoadenylyl-sulfate reductase (thioredoxin) (EC 1.8.4.8). Genes: cysH (KPHS_41920, A0A0H3GSB7)
  [thioredoxin]-disulfide + sulfite + adenosine 3',5'-bisphosphate + 2 H(+) = [thioredoxin]-dithiol + 3'-phosphoadenylyl sulfate [RHEA:11724]

Sub-pathway: hydrogen sulfide from sulfite (NADPH route)
Step 1 of 1: assimilatory sulfite reductase (NADPH) (EC 1.8.1.2). Genes: cysJ (KPHS_41940, A0A0H3GWU1), cysI (KPHS_41930, A0A0H3GXH1)
  hydrogen sulfide + 3 NADP(+) + 3 H2O = sulfite + 3 NADPH + 4 H(+) [RHEA:13801]
